Pectobacterium aroidearum QJ315

Carbohydrate-active enzymes of this genome, by CAZy family (locus or protein name [GenBank protein]).
Taxonomy ID: 1201031
Lineage: cellular organisms; Bacteria; Pseudomonadati; Pseudomonadota; Gammaproteobacteria; Enterobacterales; Pectobacteriaceae; Pectobacterium
Glycoside Hydrolases (GH) in 53 proteins; GlycosylTransferases (GT) in 42 proteins; Polysaccharide Lyases (PL) in 17 proteins; Carbohydrate Esterases (CE) in 6 proteins; Carbohydrate-Binding Modules (CBM) in 13 proteins

GH1
  L0Y23_14265 [UUE47955.1]
  L0Y23_13665 [UUE47850.1]
  L0Y23_14380 [UUE47978.1]
  L0Y23_00060 [UUE49339.1]
  L0Y23_10320 [UUE51197.1]
  L0Y23_04085 [UUE50076.1]
  L0Y23_08900 (AscB) [UUE50935.1]
  L0Y23_18050 (AscB) [UUE48646.1]
  L0Y23_00185 [UUE49363.1]
GH2
  L0Y23_14200 [UUE47944.1]
GH3
  L0Y23_13085 (BglX) [UUE47739.1]
  L0Y23_08645 (NagZ) [UUE50888.1]
GH4
  L0Y23_06135 [UUE50431.1]
GH5+CBM3
  L0Y23_09400 [UUE51025.1]
GH8
  L0Y23_00460 (BcsZ) [UUE49414.1]
GH12
  L0Y23_13300 [UUE47780.1]
GH13
  L0Y23_07325 (TreC) [UUE50654.1]
GH23
  L0Y23_16615 (MltC) [UUE48381.1]
  L0Y23_13025 [UUE47727.1]
  L0Y23_20865 [UUE49154.1]
  L0Y23_02990 (SltY) [UUE49875.1]
  L0Y23_05970 (MltF) [UUE50399.1]
GH23+CBM50+CBM50
  L0Y23_05505 (MltD) [UUE50320.1]
GH24
  L0Y23_17860 [UUE48611.1]
GH28
  L0Y23_16070 [UUE48282.1]
  L0Y23_15565 [UUE48188.1]
  L0Y23_04545 [UUE50163.1]
  L0Y23_06685 [UUE50534.1]
  L0Y23_10385 [UUE51209.1]
GH31
  L0Y23_09325 [UUE51010.1]
GH32
  L0Y23_19530 [UUE48912.1]
GH33
  L0Y23_03715 [UUE50006.1]
GH36
  L0Y23_17590 [UUE48562.1]
GH42
  L0Y23_06380 [UUE50479.1]
GH43+CBM91
  L0Y23_03260 [UUE49926.1]
  L0Y23_17270 [UUE48501.1]
  L0Y23_10200 [UUE51173.1]
GH53
  L0Y23_06385 [UUE51358.1]
GH53+CBM13
  L0Y23_17130 [UUE48477.1]
GH73
  L0Y23_08140 (FlgJ) [UUE50796.1]
GH77
  L0Y23_01675 (MalQ) [UUE49637.1]
GH88
  L0Y23_01550 [UUE49614.1]
GH102
  L0Y23_16405 (MltA) [UUE48346.1]
GH103
  L0Y23_16125 (MltB) [UUE48293.1]
GH105
  L0Y23_03795 [UUE50020.1]
  L0Y23_04515 [UUE50157.1]
GH186
  L0Y23_08470 [UUE51382.1]
GHnc
  L0Y23_18580 [UUE51483.1]
  L0Y23_18555 [UUE48739.1]
  L0Y23_08590 (MltG) [UUE50878.1]
GT1
  L0Y23_05275 [UUE50286.1]
GT2
  L0Y23_14470 [UUE47992.1]
  L0Y23_10890 [UUE47335.1]
  L0Y23_14460 [UUE47990.1]
  L0Y23_14480 [UUE47994.1]
  L0Y23_20640 [UUE49113.1]
  L0Y23_09830 [UUE51101.1]
  L0Y23_14510 [UUE51445.1]
  L0Y23_20635 [UUE49112.1]
  L0Y23_00470 (BcsA) [UUE49416.1]
  L0Y23_20630 [UUE49111.1]
  L0Y23_21760 (PgaC) [UUE49319.1]
  L0Y23_08475 (MdoH) [UUE50856.1]
  L0Y23_06550 (ArnC) [UUE50511.1]
GT4
  L0Y23_14475 [UUE47993.1]
  L0Y23_20615 [UUE49108.1]
GT5
  L0Y23_01640 (GlgA) [UUE49631.1]
GT8
  L0Y23_12550 [UUE47643.1]
  L0Y23_12555 [UUE47644.1]
  L0Y23_12560 [UUE47645.1]
  L0Y23_20620 (WaaO) [UUE49109.1]
GT9
  L0Y23_20600 (RfaC) [UUE49105.1]
  L0Y23_20610 (RfaQ) [UUE49107.1]
  L0Y23_20665 [UUE49117.1]
  L0Y23_20595 (RfaF) [UUE49104.1]
GT19
  L0Y23_16240 (LpxB) [UUE48315.1]
GT26
  L0Y23_01290 (RffM) [UUE49568.1]
GT28
  L0Y23_03425 (MurG) [UUE49957.1]
GT30
  L0Y23_20650 (WaaA) [UUE49115.1]
GT35
  L0Y23_01645 (GlgP) [UUE49632.1]
  L0Y23_01670 (MalP) [UUE49636.1]
GT41
  L0Y23_08245 [UUE50814.1]
GT51
  L0Y23_01880 (MrcA) [UUE49676.1]
  L0Y23_05655 (MrcB) [UUE50346.1]
  L0Y23_19755 (MtgA) [UUE48954.1]
GT56
  L0Y23_01280 [UUE49566.1]
GT81
  L0Y23_10660 [UUE51261.1]
GT83
  L0Y23_06565 (ArnT) [UUE50514.1]
GT119
  L0Y23_15135 (MrdB) [UUE48108.1]
  L0Y23_03420 (FtsW) [UUE49956.1]
GT120
  L0Y23_01285 (WzyE) [UUE49567.1]
GT121
  L0Y23_20605 [UUE49106.1]
PL1
  L0Y23_14155 [UUE47937.1]
  L0Y23_02030 [UUE49701.1]
  L0Y23_02025 [UUE49700.1]
  L0Y23_02020 [UUE49699.1]
  L0Y23_06680 [UUE50533.1]
  L0Y23_02035 [UUE49702.1]
PL2
  L0Y23_11400 [UUE47432.1]
  L0Y23_10160 [UUE51165.1]
PL3
  L0Y23_16075 [UUE48283.1]
  L0Y23_10100 [UUE51153.1]
PL4
  L0Y23_17360 [UUE48519.1]
PL9
  L0Y23_12080 [UUE47560.1]
  L0Y23_21620 [UUE49291.1]
PL22
  L0Y23_11525 [UUE47455.1]
PL26
  L0Y23_00810 [UUE49480.1]
PL35
  L0Y23_01575 [UUE49619.1]
PL38
  L0Y23_19750 [UUE48953.1]
CE4+GH153
  L0Y23_21755 (PgaB) [UUE49318.1]
CE8
  L0Y23_21015 [UUE49182.1]
  L0Y23_06000 [UUE51356.1]
CE9
  L0Y23_14995 (NagA) [UUE51451.1]
CE11
  L0Y23_03455 (LpxC) [UUE51320.1]
CE12
  L0Y23_06005 [UUE50405.1]
CBM32
  L0Y23_17720 [UUE48584.1]
CBM48+GH13
  L0Y23_01630 (GlgX) [UUE49629.1]
  L0Y23_01625 (GlgB) [UUE49628.1]
CBM50
  L0Y23_11790 (MepM) [UUE47506.1]
  L0Y23_04655 (NlpD) [UUE50182.1]
CBM50+CBM50
  L0Y23_02750 (AmiB) [UUE49831.1]
CBM63
  L0Y23_10550 [UUE51240.1]